Glutathione metabolism - Xiphophorus hellerii (green swordtail)
KEGG pathway xhe00480
Organism: Xiphophorus hellerii (green swordtail) (Eukaryotes > Animals > Fishes > other Teleostei)
Projected from a reference pathway through KEGG orthologs, so not all of it need apply to this organism.
Class: Metabolism > Metabolism of other amino acids

Glutathione biosynthesis, glutamate => glutathione (module M00118, complete in this genome)
1. L-Glutamate => gamma-L-Glutamyl-L-cysteine. ATP + L-Glutamate + L-Cysteine <=> ADP + Orthophosphate + gamma-L-Glutamyl-L-cysteine (R00894, EC 6.3.2.2). Catalysed by glutamate---cysteine ligase catalytic subunit: gclc (116713016); glutamate---cysteine ligase regulatory subunit: gclm (116726206).
2. gamma-L-Glutamyl-L-cysteine => Glutathione. ATP + gamma-L-Glutamyl-L-cysteine + Glycine <=> ADP + Orthophosphate + Glutathione (R00497, EC 6.3.2.3). Catalysed by glutathione synthase: gss (116720447).

Further reactions
gamma-L-Glutamyl-L-cysteine => L-Cysteine + 5-Oxoproline. gamma-L-Glutamyl-L-cysteine <=> 5-Oxoproline + L-Cysteine (R02743, EC 4.3.2.9). Catalysed by gamma-glutamylcyclotransferase: ggctb (116716788), ggcta (116731276).
5-Oxoproline => L-Glutamate. ATP + 5-Oxoproline + 2 H2O <=> ADP + Orthophosphate + L-Glutamate (R00251, EC 3.5.2.9). Catalysed by 5-oxoprolinase (ATP-hydrolysing): oplah (116712367).
NADPH + Glutathione disulfide => NADP+ + Glutathione. 2 Glutathione + NADP+ <=> Glutathione disulfide + NADPH + H+ (R00115, EC 1.8.1.7). Catalysed by glutathione reductase (NADPH): gsr (116714398).
Glutathione => Glutathione disulfide. Hydrogen peroxide + 2 Glutathione <=> Glutathione disulfide + 2 H2O (R00274, EC 1.11.1.9). Catalysed by glutathione peroxidase: gpx2 (116708416), gpx1a (116709702), gpx1b (116710212), gpx3 (116714560), gpx7 (116725180), gpx8 (116729332).
Glutathione => Cys-Gly + L-Glutamate. Glutathione + H2O <=> Cys-Gly + L-Glutamate (R00494, EC 3.4.19.13). Catalysed by gamma-glutamyltranspeptidase / glutathione hydrolase: ggt7 (116728068); gamma-glutamyltranspeptidase / glutathione hydrolase / leukotriene-C4 hydrolase: ggt1b (116724161), ggt5b (116724162), ggt1a (116730116), 116730268, 116730269, 116730270.
Cys-Gly => Glycine + L-Cysteine. Cys-Gly + H2O <=> L-Cysteine + Glycine (R00899, EC 3.4.11.1, 3.4.11.2). Catalysed by leucyl aminopeptidase: 116729507; aminopeptidase N: anpep (116711890), 116711896, 116718560, 116719163, anpeplb (116735285); cytosol aminopeptidase: lap3 (116720480).
Glutathione + L-Amino acid => (5-L-Glutamyl)-L-amino acid + Cys-Gly. Glutathione + L-Amino acid <=> Cys-Gly + (5-L-Glutamyl)-L-amino acid (R01262, EC 2.3.2.2). Catalysed by gamma-glutamyltranspeptidase / glutathione hydrolase: ggt7; gamma-glutamyltranspeptidase / glutathione hydrolase / leukotriene-C4 hydrolase: ggt1b, ggt5b, ggt1a, 116730268, 116730269, 116730270.
(5-L-Glutamyl)-L-amino acid <=> 5-Oxoproline + L-Amino acid (R03749, EC 4.3.2.9). Catalysed by gamma-glutamylcyclotransferase: ggctb, ggcta.
Glutathione => Glutathione disulfide. Insulin + 2 Glutathione <=> Reduced insulin + Glutathione disulfide (R02824, EC 1.8.4.2). Catalysed by protein-disulfide reductase (glutathione): txndc12 (116721329).
Glutathione => Glutathione disulfide. Lipid hydroperoxide + 2 Glutathione <=> Lipid + Glutathione disulfide + 2 H2O (R03167, EC 1.11.1.12). Catalysed by phospholipid-hydroperoxide glutathione peroxidase: 116722172, gpx4a (116725535).
RX + Glutathione => R-S-Glutathione. RX + Glutathione <=> Halide + R-S-Glutathione (R03522, EC 2.5.1.18). Catalysed by glutathione S-transferase: mgst1.2 (116708404), mgst3b (116709518), 116709634, 116713080, 116713082, 116713218, 116714508, 116714509, mgst2 (116714751), mgst3a (116721508), gstt1b (116722998), 116726209, 116726240, 116729288, gstt2 (116730252), 116731573, 116731574, 116731575, 116731576, 116731577, 116731578; glutathione S-transferase kappa 1: gstk1 (116717859); glutathione transferase: lancl1 (116715760).
R-S-Glutathione => R-S-Cysteinylglycine + L-Glutamate. R-S-Glutathione + H2O <=> R-S-Cysteinylglycine + L-Glutamate (R03916, EC 2.3.2.2). Catalysed by gamma-glutamyltranspeptidase / glutathione hydrolase: ggt7; gamma-glutamyltranspeptidase / glutathione hydrolase / leukotriene-C4 hydrolase: ggt1b, ggt5b, ggt1a, 116730268, 116730269, 116730270.
R-S-Cysteinylglycine => S-Substituted L-cysteine + Glycine. R-S-Cysteinylglycine + H2O <=> S-Substituted L-cysteine + Glycine (R04951, EC 3.4.11.1, 3.4.11.2). Catalysed by leucyl aminopeptidase: 116729507; aminopeptidase N: anpep, 116711896, 116718560, 116719163, anpeplb; cytosol aminopeptidase: lap3.
S-Substituted L-cysteine + Acetyl-CoA => S-Substituted N-acetyl-L-cysteine. Acetyl-CoA + S-Substituted L-cysteine <=> CoA + S-Substituted N-acetyl-L-cysteine (R04950, EC 2.3.1.80). Catalysed by N-acetyltransferase 8: 116708613, 116708614, 116719670.
Glutathione => Glutathione disulfide. Protein dithiol + Glutathione disulfide <=> Protein disulfide + 2 Glutathione (R03915, EC 1.8.4.2). Catalysed by protein-disulfide reductase (glutathione): txndc12.
Glutathione <=> Cys-Gly + 5-Oxoproline (R11861, EC 4.3.2.7). Catalysed by glutathione-specific gamma-glutamylcyclotransferase: 116708553, chac2 (116727589), chac1 (116734379).
Glutathione => Glutathione disulfide. 2 Glutathione + ROOH <=> Glutathione disulfide + H2O + ROH (R12578, EC 1.11.1.27). Catalysed by peroxiredoxin 6: 116721152, prdx6 (116725273).
Spermidine => Spermine. S-Adenosylmethioninamine + Spermidine <=> 5'-Methylthioadenosine + Spermine (R02869, EC 2.5.1.22). Catalysed by spermine synthase: 116716541, sms (116728402).
Tryparedoxin => Tryparedoxin disulfide. 2'-Deoxyribonucleoside diphosphate + Tryparedoxin disulfide + H2O <=> Ribonucleoside diphosphate + Tryparedoxin (R08363, EC 1.17.4.1). Catalysed by ribonucleoside-diphosphate reductase subunit M1: 116707648, 116728104; ribonucleoside-diphosphate reductase subunit M2: rrm2b (116730667), rrm2 (116733710).
Trypanothione => Trypanothione disulfide. 2'-Deoxyribonucleoside diphosphate + Trypanothione disulfide + H2O <=> Ribonucleoside diphosphate + Trypanothione (R08364, EC 1.17.4.1). Catalysed by ribonucleoside-diphosphate reductase subunit M1: 116707648, 116728104; ribonucleoside-diphosphate reductase subunit M2: rrm2b, rrm2.
NADP+ => NADPH. Isocitrate + NADP+ <=> 2-Oxoglutarate + CO2 + NADPH + H+ (R00267, EC 1.1.1.42). Catalysed by isocitrate dehydrogenase: 116718497, idh1 (116723247), idh2 (116732764).
NADP+ => NADPH. 6-Phospho-D-gluconate + NADP+ <=> D-Ribulose 5-phosphate + CO2 + NADPH + H+ (R01528, EC 1.1.1.44). Catalysed by 6-phosphogluconate dehydrogenase: pgd (116725913).
NADP+ => NADPH. beta-D-Glucose 6-phosphate + NADP+ <=> D-Glucono-1,5-lactone 6-phosphate + NADPH + H+ (R02736, EC 1.1.1.363, 1.1.1.49). Catalysed by glucose-6-phosphate 1-dehydrogenase: g6pd (116726729), 116726899.
L-Ornithine => Putrescine. L-Ornithine <=> Putrescine + CO2 (R00670, EC 4.1.1.17). Catalysed by ornithine decarboxylase: odc1 (116709092).
Putrescine => Spermidine. S-Adenosylmethioninamine + Putrescine <=> 5'-Methylthioadenosine + Spermidine (R01920, EC 2.5.1.16). Catalysed by spermidine synthase: srm (116725856).
Cadaverine => Aminopropylcadaverine. S-Adenosylmethioninamine + Cadaverine <=> 5'-Methylthioadenosine + Aminopropylcadaverine (R08359, EC 2.5.1.16). Catalysed by spermidine synthase: srm.

Compounds on the reference map, across all species
NADPH; NADP+; Acetyl-CoA; L-Glutamate; Glycine; Glutathione; Ascorbate; L-Ornithine; L-Cysteine; Glutathione disulfide; Putrescine; L-Amino acid; Spermidine; gamma-L-Glutamyl-L-cysteine; Spermine; RX; Cys-Gly; Cadaverine; 5-Oxoproline; Trypanothione; R-S-Glutathione; Trypanothione disulfide; Bis-gamma-glutamylcystine; (5-L-Glutamyl)-L-amino acid; Dehydroascorbate; S-Substituted L-cysteine; S-Substituted N-acetyl-L-cysteine; R-S-Cysteinylglycine; Glutathionylspermidine; Glutathionylspermine; Bis(glutathionyl)spermine; Bis(glutathionyl)spermine disulfide; Aminopropylcadaverine; Glutathionylaminopropylcadaverine; Homotrypanothione; Homotrypanothione disulfide; Tryparedoxin; Tryparedoxin disulfide

Modules complete in this genome
Glutathione biosynthesis, glutamate => glutathione (M00118)

Related pathways
Arginine biosynthesis; Alanine, aspartate and glutamate metabolism; Cysteine and methionine metabolism; Taurine and hypotaurine metabolism
